Glycerophospholipid metabolism in Cedecea lapagei

Class: Membrane lipid metabolism. Proteins placed by automatic annotation (unreviewed entries).

Member: glycerol-3-phosphate dehydrogenase [NAD(P)(+)] (EC 1.1.1.94); glycerol-3-phosphate dehydrogenase (NAD(+)) (EC 1.1.1.8). Genes: gpsA (NCTC11466_04516, A0A447V8I0)
  sn-glycerol 3-phosphate + NAD(+) = dihydroxyacetone phosphate + NADH + H(+) [RHEA:11092]
  sn-glycerol 3-phosphate + NADP(+) = dihydroxyacetone phosphate + NADPH + H(+) [RHEA:11096]
